Nucleotide-sugar metabolism in Companilactobacillus farciminis

Class: Carbohydrate metabolism. Proteins placed by automatic annotation (unreviewed entries).

Member: UTP--glucose-1-phosphate uridylyltransferase (EC 2.7.7.9). Genes: C5L30_002303 (A0A4R5NDS2)
  alpha-D-glucose 1-phosphate + UTP + H(+) = UDP-alpha-D-glucose + diphosphate [RHEA:19889]
